Steroid biosynthesis in Gopherus agassizii

Class: Lipid metabolism. Proteins placed by automatic annotation (unreviewed entries).

Other members. Genes: ENSGAGG00000005843.1 (A0A452GYN2)
